Araip.Z57SD targets
Arachis ipaensis, PlantRegMap

Method: promoter motif matches that lie in conserved elements or pass the FunTFBS conservation filter

Targets with a functional binding site (FunTFBS) (15):
Araip.0J328, Araip.1V5WH, Araip.664WZ, Araip.883L5, Araip.8BP1U, Araip.9H9EY, Araip.A4TM6, Araip.AL4G5, Araip.AP8LU, Araip.H7TV7, Araip.JYQ4Z, Araip.P16AU, Araip.PBB3F, Araip.RE0NJ, Araip.U10U7

Targets with a motif in a conserved element (282):
Araip.GYF30, Araip.U8S76, Araip.VZ8TW, Araip.352V6, Araip.3A86R, Araip.2Y029, Araip.444ZW, Araip.3233B, Araip.Q1JDY, Araip.TL7DC, Araip.FQ3NJ, Araip.KWZ75, Araip.VP89G, Araip.V6DM9, Araip.1J5DG, Araip.03SFR, Araip.UGD2T, Araip.SWI1N, Araip.DTG1S, Araip.V660H, Araip.67NK6, Araip.CU8YZ, Araip.W6M4V, Araip.X493L, Araip.7I1D0,
Araip.M9G3A, Araip.N2CZD, Araip.DL1XR, Araip.RZ21P, Araip.F8M4F, Araip.H25G8, Araip.3MW2J, Araip.ER0HK, Araip.U31ID, Araip.G2FC5, Araip.NEJ0R, Araip.FJM9M, Araip.J51D9, Araip.DDH8C, Araip.9VF4J, Araip.AAM6H, Araip.IIT7G, Araip.RGE4T, Araip.Y7AFG, Araip.5K5XF, Araip.FRV0T, Araip.0U8TC, Araip.EH219, Araip.3V2GW, Araip.227GZ,
Araip.9TP6E, Araip.MFA9A, Araip.KJ1YW, Araip.RDQ71, Araip.V57W5, Araip.393U6, Araip.SWJ2N, Araip.T0VLA, Araip.XE9VH, Araip.4H5IU, Araip.2G7RZ, Araip.07TFP, Araip.CCM9G, Araip.IRQ3B, Araip.9VV1K, Araip.Z8IC2, Araip.VI27K, Araip.UM5IV, Araip.8T0SZ, Araip.IC9FD, Araip.9SE5V, Araip.2T4WR, Araip.67SHA, Araip.XT3R3, Araip.XJD82,
Araip.40QD7, Araip.FQ02Y, Araip.X9FFV, Araip.GK3PH, Araip.V5VAM, Araip.V40G1, Araip.8Y1QY, Araip.P69FN, Araip.GA7W6, Araip.BR64V, Araip.9Y3NR, Araip.6IB22, Araip.2I1EM, Araip.6GF41, Araip.Z6I73, Araip.J29L0, Araip.V1KHR, Araip.KJQ40, Araip.59ZNY, Araip.SA2FR, Araip.CY9QC, Araip.CRZ51, Araip.WP6KQ, Araip.L9NXN, Araip.HGN3R,
Araip.E9FQW, Araip.T2CTI, Araip.VR8QA, Araip.R9REP, Araip.95TR1, Araip.A2BCF, Araip.WWC5L, Araip.F3J4Q, Araip.KD2CQ, Araip.4F2DK, Araip.GG61S, Araip.FIS9B, Araip.PK1J3, Araip.TB7SW, Araip.H951X, Araip.3V93V, Araip.7S4K2, Araip.RG980, Araip.44UYF, Araip.H5RES, Araip.U8SW2, Araip.B1CJ2, Araip.37CQI, Araip.3Z2Y1, Araip.HA94C,
Araip.CPQ9H, Araip.6L1FE, Araip.K09CT, Araip.K5LDT, Araip.2CE24, Araip.X9FAS, Araip.72FUN, Araip.F6SVZ, Araip.M110L, Araip.LKL44, Araip.64DA4, Araip.BC9AA, Araip.S4KNL, Araip.06WA5, Araip.921HJ, Araip.C9ZE9, Araip.4TI1J, Araip.X5NU2, Araip.JPG9U, Araip.03ZTM, Araip.K7ZDH, Araip.M058A, Araip.M4UMJ, Araip.F6UPB, Araip.P6YY9,
Araip.06R78, Araip.H4AJ0, Araip.2U77P, Araip.5D7EK, Araip.1IW39, Araip.NH848, Araip.0A9XP, Araip.15KBK, Araip.VA4BB, Araip.1BX9P, Araip.UQ6QH, Araip.1L5EA, Araip.L11FI, Araip.92KUS, Araip.8F4W7, Araip.RWR8N, Araip.308FD, Araip.GR17T, Araip.SP6NR, Araip.NP2I4, Araip.CGP7E, Araip.L5XGY, Araip.TL6I6, Araip.C0GMB, Araip.43QU3,
Araip.Z60CR, Araip.NN2A9, Araip.IN3N0, Araip.23JXT, Araip.D1U93, Araip.837R3, Araip.77QU1, Araip.J8ITN, Araip.H48MB, Araip.D8K6L, Araip.8A4W6, Araip.39X8H, Araip.9EF8X, Araip.X435B, Araip.6PA6C, Araip.JG79U, Araip.XFG2X, Araip.CSG3E, Araip.U4I2N, Araip.KV06V, Araip.7N99V, Araip.K0UPW, Araip.N7Q6C, Araip.6F36U, Araip.9J8TJ,
Araip.UZ48U, Araip.80QVL, Araip.RN11M, Araip.S2CW5, Araip.SD9NG, Araip.VZM9B, Araip.8R9U6, Araip.YPX45, Araip.JL074, Araip.5C47R, Araip.2Q9GX, Araip.X2AYN, Araip.RYG08, Araip.3P9UQ, Araip.Q9XSC, Araip.VX7RG, Araip.6PJ8B, Araip.5YV1P, Araip.4XG15, Araip.Y472I, Araip.CJH9T, Araip.MA9UI, Araip.4A38Z, Araip.M81B9, Araip.840F4,
Araip.M00I0, Araip.6338K, Araip.32D4M, Araip.R8PMN, Araip.M2G3P, Araip.Y465W, Araip.N905Y, Araip.RXY4E, Araip.G0N76, Araip.CB94A, Araip.NPF88, Araip.Z61A6, Araip.L5KQH, Araip.21REB, Araip.W5G8X, Araip.LA6QT, Araip.96DV6, Araip.NFQ2S, Araip.31SRQ, Araip.HY6IN, Araip.NW9CJ, Araip.57TBT, Araip.S5HT1, Araip.386YD, Araip.8B7U9,
Araip.F0Y7Z, Araip.QX7W2, Araip.HV14Q, Araip.78KYX, Araip.7KT8S, Araip.0RI7J, Araip.R9EZV, Araip.0K5U7, Araip.FYP1G, Araip.0U053, Araip.A28TV, Araip.U0SXH, Araip.B4K7I, Araip.AZ5LA, Araip.5K0CA, Araip.Z6W5C, Araip.SW6SF, Araip.5Q814, Araip.NDA20, Araip.2RR3J, Araip.S90CY, Araip.PNX61, Araip.7ZL4W, Araip.Z68X5, Araip.TU2HQ,
Araip.0Q5CU, Araip.AJ2IM, Araip.4ST1T, Araip.K6BJV, Araip.KD8Z6, Araip.4A7P4, Araip.Y3GD9
